Organism: Sodalis praecaptivus. Proteins placed by automatic annotation (unreviewed entries).

Member: glycerol-3-phosphate dehydrogenase [NAD(P)(+)] (EC 1.1.1.94); glycerol-3-phosphate dehydrogenase (NAD(+)) (EC 1.1.1.8). Genes: gpsA (Sant_3994, W0I3B3)
  sn-glycerol 3-phosphate + NAD(+) = dihydroxyacetone phosphate + NADH + H(+) [RHEA:11092]
  sn-glycerol 3-phosphate + NADP(+) = dihydroxyacetone phosphate + NADPH + H(+) [RHEA:11096]

Pathway: glycerophospholipid metabolism (membrane lipid metabolism) in Sodalis praecaptivus.
